EMBL GEMs Candidatus Vesicomyosocius okutanii HA: Glutamate metabolism
Organism: Candidatus Vesicomyosocius okutanii HA
4 reactions and 3 genes.
The model file names no subsystems; reactions are grouped by the subsystem or pathway that their identifiers have in BiGG, VMH, KEGG or MetaCyc, so a group may be only a fragment of its pathway.

1. Glutamine synthetase (GLNS), EC 6.3.1.2
   ATP + L-Glutamate + Ammonium => ADP + L-Glutamine + H+ + Phosphate  (cytosol)
   Genes: WP_011929847.1

2. Glutamate synthase  NADH2 (GLUSx), EC 1.4.1.14
   2-Oxoglutarate + L-Glutamine + H+ + Nicotinamide adenine dinucleotide - reduced => 2 L-Glutamate + Nicotinamide adenine dinucleotide  (cytosol)
   Genes: WP_011930287.1

3. Glutamate Decarboxylase (GLUDC), EC 4.1.1.15
   L-Glutamate + H+ => 4-Aminobutanoate + CO2  (cytosol)

4. Glutamate synthase (NADPH) (GLUSy), EC 1.4.1.13
   2-Oxoglutarate + L-Glutamine + H+ + Nicotinamide adenine dinucleotide phosphate - reduced => 2 L-Glutamate + Nicotinamide adenine dinucleotide phosphate  (cytosol)
   Genes: WP_011930171.1 and WP_011930287.1

Genes: WP_011929847.1, WP_011930287.1, WP_011930171.1